One subsystem of Lactobacillus otakiensis DSM 19908 = JCM 15040 (Tjmoutinho/Lactobacillus), a genome-scale metabolic model of Lentilactobacillus otakiensis DSM 19908 = JCM 15040: 18 reactions and 36 genes.
The model file names no subsystems; reactions are grouped by the subsystem or pathway that their identifiers have in BiGG, VMH, KEGG or MetaCyc, so a group may be only a fragment of its pathway.

1. ITP:oxaloacetate carboxy-lyase (adding ITP; phosphoenolpyruvate-forming), EC 4.1.1.32
   Oxaloacetate + ITP <-> CO2 + Phosphoenolpyruvate + IDP  (cytosol)
   Genes: 1423780_._3_._peg_._467

2. ATP:pyruvate 2-O-phosphotransferase, EC 2.7.1.40
   ATP + Pyruvate <-> ADP + Phosphoenolpyruvate + H+  (cytosol)
   Genes: 1423780_._3_._peg_._631

3. 2-phospho-D-glycerate hydro-lyase (phosphoenolpyruvate-forming), EC 4.2.1.11
   2-Phospho-D-glycerate <-> H2O + Phosphoenolpyruvate  (cytosol)
   Genes: 1423780_._3_._peg_._228 or 1423780_._3_._peg_._229

4. D-Glyceraldehyde-3-phosphate:NAD+ oxidoreductase(phosphorylating), EC 1.2.1.12, 1.2.1.59
   NAD + Phosphate + Glyceraldehyde3-phosphate <-> NADH + H+ + 1,3-Bisphospho-D-glycerate  (cytosol)
   Genes: 1423780_._3_._peg_._1550 or 1423780_._3_._peg_._224

5. ATP:3-phospho-D-glycerate 1-phosphotransferase, EC 2.7.2.3
   ATP + 3-Phosphoglycerate <-> ADP + 1,3-Bisphospho-D-glycerate  (cytosol)
   Genes: 1423780_._3_._peg_._225

6. GTP:oxaloacetate carboxy-lyase (adding GTP;phosphoenolpyruvate-forming), EC 4.1.1.32
   Oxaloacetate + GTP -> CO2 + GDP + Phosphoenolpyruvate  (cytosol)
   Genes: 1423780_._3_._peg_._467

7. (S)-Lactate:NAD+ oxidoreductase, EC 1.1.1.27
   NAD + L-Lactate <-> NADH + Pyruvate + H+  (cytosol)
   Genes: (1423780_._3_._peg_._1792 or 1423780_._3_._peg_._1794 or 1423780_._3_._peg_._1795 or 1423780_._3_._peg_._1796 or 1423780_._3_._peg_._2950) or (1423780_._3_._peg_._1792 or 1423780_._3_._peg_._1794 or 1423780_._3_._peg_._1795 or 1423780_._3_._peg_._1796 or 1423780_._3_._peg_._2950)

8. pyruvate:thiamin diphosphate acetaldehydetransferase (decarboxylating), EC 1.2.4.1, 2.2.1.6, 4.1.1.1
   Pyruvate + TPP + H+ -> CO2 + 2-Hydroxyethyl-ThPP  (cytosol)
   Genes: 1423780_._3_._peg_._3018 or (1423780_._3_._peg_._2812 and 1423780_._3_._peg_._2813)

9. 2-(alpha-Hydroxyethyl)thiamine diphosphate:lipoamide, EC 1.2.4.1
   Lipoamide + 2-Hydroxyethyl-ThPP <-> TPP + S-Acetyldihydrolipoamide  (cytosol)
   Genes: 1423780_._3_._peg_._2812 and 1423780_._3_._peg_._2813

10. acetyl-CoA:enzyme N6-(dihydrolipoyl)lysine S-acetyltransferase, EC 2.3.1.12
   Acetyl-CoA + Dihydrolipoamide <-> CoA + S-Acetyldihydrolipoamide  (cytosol)
   Genes: 1423780_._3_._peg_._2814

11. D-glyceraldehyde-3-phosphate aldose-ketose-isomerase, EC 5.3.1.1
   Glyceraldehyde3-phosphate <-> Glycerone-phosphate  (cytosol)
   Genes: 1423780_._3_._peg_._226 or 1423780_._3_._peg_._227

12. ATP:beta-D-glucose 6-phosphotransferase, EC 2.7.1.1, 2.7.1.2
   ATP + beta-D-Glucose <-> ADP + H+ + beta-D-Glucose 6-phosphate  (cytosol)
   Genes: 1423780_._3_._peg_._433

13. beta-D-Glucose 6-phosphate ketol-isomerase, EC 5.3.1.9
   beta-D-Glucose 6-phosphate <-> D-fructose-6-phosphate  (cytosol)
   Genes: 1423780_._3_._peg_._2434 or 1423780_._3_._peg_._2435

14. alpha-D-Glucose 6-phosphate ketol-isomerase, EC 5.1.3.15, 5.3.1.9
   D-glucose-6-phosphate <-> beta-D-Glucose 6-phosphate  (cytosol)
   Genes: 1423780_._3_._peg_._2434 or 1423780_._3_._peg_._2435

15. D-Glucose-1-phosphate:D-glucose-1-phosphate 6-phosphotransferase, EC 2.7.1.41
   2 H+ + 2 Glucose-1-phosphate <-> D-Glucose + alpha-D-glucose-1,6-biphosphate  (cytosol)
   Genes: 1423780_._3_._peg_._2016

16. 2-Phospho-D-glycerate 2,3-phosphomutase, EC 5.4.2.1, 5.4.2.11, 5.4.2.12
   2-Phospho-D-glycerate <-> 3-Phosphoglycerate  (cytosol)
   Genes: 1423780_._3_._peg_._105 or 1423780_._3_._peg_._2062

17. Ethanol:NAD+ oxidoreductase, EC 1.1.1.1, 1.1.1.71
   NAD + Ethanol <-> NADH + H+ + Acetaldehyde  (cytosol)
   Genes: (1423780_._3_._peg_._1165 or 1423780_._3_._peg_._1635 or 1423780_._3_._peg_._1636 or 1423780_._3_._peg_._1637 or 1423780_._3_._peg_._1638 or 1423780_._3_._peg_._218 or 1423780_._3_._peg_._219 or 1423780_._3_._peg_._400 or 1423780_._3_._peg_._401 or 1423780_._3_._peg_._929) or (1423780_._3_._peg_._1165 or 1423780_._3_._peg_._1635 or 1423780_._3_._peg_._1636 or 1423780_._3_._peg_._1637 or 1423780_._3_._peg_._1638 or 1423780_._3_._peg_._218 or 1423780_._3_._peg_._219 or 1423780_._3_._peg_._400 or 1423780_._3_._peg_._401 or 1423780_._3_._peg_._929)

18. alpha-D-Glucose 1-phosphate 1,6-phosphomutase, EC 5.4.2.2, 5.4.2.5
   Glucose-1-phosphate <-> D-glucose-6-phosphate  (cytosol)
   Genes: 1423780_._3_._peg_._1537 or 1423780_._3_._peg_._311

Genes: 1423780_._3_._peg_._2812, 1423780_._3_._peg_._2813, 1423780_._3_._peg_._467, 1423780_._3_._peg_._631, 1423780_._3_._peg_._1550, 1423780_._3_._peg_._224, 1423780_._3_._peg_._2434, 1423780_._3_._peg_._2435, 1423780_._3_._peg_._1792, 1423780_._3_._peg_._1794, 1423780_._3_._peg_._1795, 1423780_._3_._peg_._1796, 1423780_._3_._peg_._2950, 1423780_._3_._peg_._226, 1423780_._3_._peg_._227, 1423780_._3_._peg_._2814, 1423780_._3_._peg_._433, 1423780_._3_._peg_._2016, 1423780_._3_._peg_._225, 1423780_._3_._peg_._105, 1423780_._3_._peg_._2062, 1423780_._3_._peg_._1165, 1423780_._3_._peg_._1635, 1423780_._3_._peg_._1636, 1423780_._3_._peg_._1637, 1423780_._3_._peg_._1638, 1423780_._3_._peg_._218, 1423780_._3_._peg_._219, 1423780_._3_._peg_._400, 1423780_._3_._peg_._401, 1423780_._3_._peg_._929, 1423780_._3_._peg_._3018, 1423780_._3_._peg_._228, 1423780_._3_._peg_._229, 1423780_._3_._peg_._1537, 1423780_._3_._peg_._311

Subsystem: Glycolysis / Gluconeogenesis